Tryptophan metabolism - Slackia heliotrinireducens
KEGG pathway shi00380
Organism: Slackia heliotrinireducens (Prokaryotes > Bacteria > Actinomycetota > Slackia)
Projected from a reference pathway through KEGG orthologs, so not all of it need apply to this organism.
Class: Metabolism > Amino acid metabolism

Reactions
* Indole-3-acetaldehyde => Indole-3-acetate. Indole-3-acetaldehyde + NAD+ + H2O <=> Indole-3-acetate + NADH + H+ (R02678, EC 1.2.1.3). Catalysed by aldehyde dehydrogenase (NAD+): Shel_24180.
* (Indol-3-yl)acetamide => Indole-3-acetate. (Indol-3-yl)acetamide + H2O <=> Indole-3-acetate + Ammonia (R03096, EC 3.5.1.4). Catalysed by amidase: Shel_23480.
* 2-Oxoadipate => Glutaryl-CoA. 2-Oxoadipate + CoA + NAD+ <=> Glutaryl-CoA + CO2 + NADH + H+ (R01933, EC 1.2.1.-). Catalysed by dihydrolipoyl dehydrogenase: Shel_13830.
* 5-Hydroxyindoleacetaldehyde => 5-Hydroxyindoleacetate. 5-Hydroxyindoleacetaldehyde + NAD+ + H2O <=> 5-Hydroxyindoleacetate + H+ + NADH (R04903, EC 1.2.1.3). Catalysed by aldehyde dehydrogenase (NAD+): Shel_24180.

Compounds on the reference map, across all species
Acetyl-CoA; L-Tryptophan; Anthranilate; 2-Oxoadipate; L-Kynurenine; Indolepyruvate; Acetoacetyl-CoA; Tryptamine; Indole; Glutaryl-CoA; 3-Hydroxyanthranilate; Indole-3-acetaldehyde; 5-Hydroxy-L-tryptophan; Serotonin; Crotonoyl-CoA; Indole-3-acetate; Indole-3-ethanol; N-Acetylserotonin; 7,8-Dihydroxykynurenate; (S)-3-Hydroxybutanoyl-CoA; 7,8-Dihydro-7,8-dihydroxykynurenate; 4-(2-Aminophenyl)-2,4-dioxobutanoate; Melatonin; 4-Hydroxy-2-quinolinecarboxylic acid; 2-Aminophenol; 2-Aminophenoxazin-3-one; N-Acetylisatin; 2-Aminomuconate; N-Acetylindoxyl; Xanthurenic acid; (Indol-3-yl)acetamide; L-Formylkynurenine; 2,3-Dihydroxyindole; Indole-3-acetaldehyde oxime; 3-Indoleacetonitrile; 3-Hydroxy-L-kynurenine; (Indol-3-yl)glycolaldehyde; gamma-Oxalocrotonate; 2-Formylaminobenzaldehyde; Quinolinate; 2-Aminomuconate semialdehyde; 2-Amino-3-carboxymuconate semialdehyde; 5-Hydroxyindoleacetaldehyde; 5-Hydroxyindoleacetate; 3-Hydroxykynurenamine; 4,8-Dihydroxyquinoline; 5-Hydroxykynurenamine; 4,6-Dihydroxyquinoline; Cinnavalininate; 5-(3'-Carboxy-3'-oxopropenyl)-4,6-dihydroxypicolinate; Formyl-N-acetyl-5-methoxykynurenamine; 6-Hydroxymelatonin; 3-Methylindolepyruvate; 4-(2-Amino-3-hydroxyphenyl)-2,4-dioxobutanoate; 5-Hydroxyindolepyruvate; Formyl-5-hydroxykynurenamine; 5-Hydroxy-N-formylkynurenine; 5-Hydroxykynurenine; 4-(2-Amino-5-hydroxyphenyl)-2,4-dioxobutanoate; Formylanthranilate; 5-(2'-Formylethyl)-4,6-dihydroxypicolinate; 5-(2'-Carboxyethyl)-4,6-dihydroxypicolinate; 5-(3'-Carboxy-3'-oxopropyl)-4,6-dihydroxypicolinate; Indoxyl; 5-Methoxytryptamine; 5-Methoxyindoleacetate; 6-Hydroxykynurenate; 8-Methoxykynurenate; 3-Methoxyanthranilate; 5-Hydroxyindoleacetylglycine; 3-Methyldioxyindole; 2-Formaminobenzoylacetate; Glucobrassicin; N-Methylserotonin; N-Methyltryptamine; Skatole; Picolinic acid; Indolylmethylthiohydroximate; Indolylmethyl-desulfoglucosinolate; S-(Indolylmethylthiohydroximoyl)-L-cysteine; N-Hydroxyl-tryptamine; (R)-(Indol-3-yl)lactate; 2-Oxoindole-3-acetate; Didemethylasterriquinone D

Related pathways
* Glycolysis / Gluconeogenesis; Benzoate degradation; Phenylalanine, tyrosine and tryptophan biosynthesis; Nicotinate and nicotinamide metabolism
